(R)-pantothenate biosynthesis in Streptohalobacillus salinus

Class: Cofactor biosynthesis. Proteins placed by automatic annotation (unreviewed entries).

Sub-pathway: (R)-pantoate from 3-methyl-2-oxobutanoate
Step 1 of 2: 3-methyl-2-oxobutanoate hydroxymethyltransferase (EC 2.1.2.11). Genes: panB (DES38_104175, A0A2V3WCF0)
  (6R)-5,10-methylene-5,6,7,8-tetrahydrofolate + 3-methyl-2-oxobutanoate + H2O = 2-dehydropantoate + (6S)-5,6,7,8-tetrahydrofolate [RHEA:11824]

Sub-pathway: beta-alanine from L-aspartate
Step 1 of 1: aspartate 1-decarboxylase (EC 4.1.1.11). Genes: panD (DES38_104177, A0A2V3WF17)
  L-aspartate + H(+) = beta-alanine + CO2 [RHEA:19497]

Sub-pathway: (R)-pantothenate from (R)-pantoate and beta-alanine
Step 1 of 1: pantoate--beta-alanine ligase (AMP-forming) (EC 6.3.2.1). Genes: panC (DES38_104176, A0A2V3WBA8)
  (R)-pantoate + beta-alanine + ATP = (R)-pantothenate + AMP + diphosphate + H(+) [RHEA:10912]
